Thiamine diphosphate biosynthesis in Fusobacterium necrogenes

Class: Cofactor biosynthesis. Proteins placed by automatic annotation (unreviewed entries).

Sub-pathway: thiamine phosphate from 4-amino-2-methyl-5-diphosphomethylpyrimidine and 4-methyl-5-(2-phosphoethyl)-thiazole
Step 1 of 1: thiamine phosphate synthase (EC 2.5.1.3). Genes: thiE (NCTC10723_00766, A0A377GWH7)
  2-[(2R,5Z)-2-carboxy-4-methylthiazol-5(2H)-ylidene]ethyl phosphate + 4-amino-2-methyl-5-(diphosphooxymethyl)pyrimidine + 2 H(+) = thiamine phosphate + CO2 + diphosphate [RHEA:47844]
  4-methyl-5-(2-phosphooxyethyl)-thiazole + 4-amino-2-methyl-5-(diphosphooxymethyl)pyrimidine + H(+) = thiamine phosphate + diphosphate [RHEA:22328]
  2-(2-carboxy-4-methylthiazol-5-yl)ethyl phosphate + 4-amino-2-methyl-5-(diphosphooxymethyl)pyrimidine + 2 H(+) = thiamine phosphate + CO2 + diphosphate [RHEA:47848]

Not placed at a step:
Member: phosphomethylpyrimidine synthase (EC 4.1.99.17). Genes: thiC (NCTC10723_00761, A0A377GWU2)
  5-amino-1-(5-phospho-beta-D-ribosyl)imidazole + S-adenosyl-L-methionine = 4-amino-2-methyl-5-(phosphooxymethyl)pyrimidine + CO + 5'-deoxyadenosine + formate + L-methionine + 3 H(+) [RHEA:24840]
Member: thiazole synthase (EC 2.8.1.10). Genes: thiG (NCTC10723_00763, A0A377GWJ6)
  [ThiS sulfur-carrier protein]-C-terminal-Gly-aminoethanethioate + 2-iminoacetate + 1-deoxy-D-xylulose 5-phosphate = [ThiS sulfur-carrier protein]-C-terminal Gly-Gly + 2-[(2R,5Z)-2-carboxy-4-methylthiazol-5(2H)-ylidene]ethyl phosphate + 2 H2O + H(+) [RHEA:26297]
